# beta-Alanine metabolism - Clupea harengus (Atlantic herring)
KEGG pathway char00410
Organism: Clupea harengus (Atlantic herring) (Eukaryotes > Animals > Fishes > other Teleostei)
The steps and any description are KEGG's general ones. This genome's genes are matched to them by orthology.
Class: Metabolism > Metabolism of other amino acids

Pyrimidine degradation, uracil => beta-alanine, thymine => 3-aminoisobutanoate (module M00046, complete in this genome)
Step 1: Uracil <=> 5,6-Dihydrouracil. 5,6-Dihydrouracil + NADP+ <=> Uracil + NADPH + H+ (R00978, EC 1.3.1.2). Catalysed by dihydropyrimidine dehydrogenase (NADP+): dpydb (105910742), dpyda (105889391).
Step 2: 5,6-Dihydrouracil <=> 3-Ureidopropionate. 5,6-Dihydrouracil + H2O <=> 3-Ureidopropionate (R02269, EC 3.5.2.2). Catalysed by dihydropyrimidinase: dpys (105896375).
Step 3: 3-Ureidopropionate <=> beta-Alanine. 3-Ureidopropionate + H2O <=> beta-Alanine + CO2 + Ammonia (R00905, EC 3.5.1.6). Catalysed by beta-ureidopropionase: upb1 (105911351).
Step 4: New starting compound: Thymine => (R)-5,6-Dihydrothymine. (R)-5,6-Dihydrothymine + NADP+ <=> Thymine + NADPH + H+ (R01415, EC 1.3.1.2). Catalysed by dihydropyrimidine dehydrogenase (NADP+): dpydb, dpyda.
Step 5: (R)-5,6-Dihydrothymine => (R)-3-Ureidoisobutyrate. (R)-5,6-Dihydrothymine + H2O <=> (R)-3-Ureidoisobutyrate (R03055, EC 3.5.2.2). Catalysed by dihydropyrimidinase: dpys.
Step 6: (R)-3-Ureidoisobutyrate => (R)-3-Amino-2-methylpropanoate. (R)-3-Ureidoisobutyrate + H2O <=> (R)-3-Amino-2-methylpropanoate + CO2 + Ammonia (R04666, EC 3.5.1.6). Catalysed by beta-ureidopropionase: upb1.

Malonate semialdehyde pathway, propanoyl-CoA => acetyl-CoA (module M00013, partly present)
Step 1: Propanoyl-CoA <=> Propenoyl-CoA. Electron-transferring flavoprotein + Propanoyl-CoA <=> Reduced electron-transferring flavoprotein + Propenoyl-CoA (R04432, EC 1.3.8.1). Catalysed by butyryl-CoA dehydrogenase: acads (105891021). Alternatively: Propanoyl-CoA + Oxygen <=> Propenoyl-CoA + Hydrogen peroxide (R12356, EC 1.3.3.6). Catalysed by acyl-CoA oxidase: acox3 (105893952), 116219859, acox1 (105900192).
Step 2: Propenoyl-CoA <=> 3-Hydroxypropionyl-CoA. 3-Hydroxypropionyl-CoA <=> Propenoyl-CoA + H2O (R03045, EC 4.2.1.17). Catalysed by enoyl-CoA hydratase: echs1 (105912325); enoyl-CoA hydratase / 3-hydroxyacyl-CoA dehydrogenase / 3,2-trans-enoyl-CoA isomerase: ehhadh (105908680); enoyl-CoA hydratase / long-chain 3-hydroxyacyl-CoA dehydrogenase: hadhaa (105907306), hadhab (105898013).
Step 3: 3-Hydroxypropionyl-CoA <=> 3-Hydroxypropanoate. 3-Hydroxypropanoate + CoA <=> 3-Hydroxypropionyl-CoA + H2O (R03158, EC 3.1.2.4). Catalysed by 3-hydroxyisobutyryl-CoA hydrolase: hibch (105908057).
Step 4: 3-Hydroxypropanoate <=> 3-Oxopropanoate. Reaction R01608. No gene is listed for this step.
Step 5: 3-Oxopropanoate => Acetyl-CoA. 3-Oxopropanoate + CoA + NAD+ <=> Acetyl-CoA + CO2 + NADH + H+ (R00705, EC 1.2.1.18, 1.2.1.27). Catalysed by malonate-semialdehyde dehydrogenase (acetylating) / methylmalonate-semialdehyde dehydrogenase: aldh6a1 (105902099), aldh6a1 (116223767). Alternatively: 3-Oxopropanoate + CoA + NADP+ <=> Acetyl-CoA + CO2 + NADPH + H+ (R00706, EC 1.2.1.18). Catalysed by malonate-semialdehyde dehydrogenase (acetylating) / methylmalonate-semialdehyde dehydrogenase: aldh6a1.

Further reactions
beta-Alanine <=> 3-Oxopropanoate. beta-Alanine + 2-Oxoglutarate <=> 3-Oxopropanoate + L-Glutamate (R00908, EC 2.6.1.19). Catalysed by 4-aminobutyrate aminotransferase / (S)-3-amino-2-methylpropionate transaminase: abat (105899982), 105900204.
beta-Alanine <=> beta-Alanyl-L-lysine. ATP + L-Lysine + beta-Alanine <=> ADP + Orthophosphate + beta-Alanyl-L-lysine (R00910, EC 6.3.2.11). Catalysed by carnosine synthase: 116224073, 105912822.
beta-Alanine => beta-Alanyl-L-arginine. ATP + L-Arginine + beta-Alanine <=> ADP + Orthophosphate + beta-Alanyl-L-arginine (R00912, EC 6.3.2.11). Catalysed by carnosine synthase: 116224073, 105912822.
beta-Alanine => Carnosine. ATP + L-Histidine + beta-Alanine <=> ADP + Orthophosphate + Carnosine (R01164, EC 6.3.2.11). Catalysed by carnosine synthase: 116224073, 105912822.
Carnosine => beta-Alanine + L-Histidine. Carnosine + H2O <=> beta-Alanine + L-Histidine (R01166, EC 3.4.13.18). Catalysed by cytosolic nonspecific dipeptidase: cndp2 (105892098).
beta-Alanine => beta-Alanyl-N(pi)-methyl-L-histidine. ATP + N(pi)-Methyl-L-histidine + beta-Alanine <=> ADP + Orthophosphate + beta-Alanyl-N(pi)-methyl-L-histidine (R03286, EC 6.3.2.11). Catalysed by carnosine synthase: 116224073, 105912822.
L-Aspartate => beta-Alanine. L-Aspartate <=> beta-Alanine + CO2 (R00489, EC 4.1.1.11, 4.1.1.15). Catalysed by glutamate decarboxylase: gad1a (105903012), gad2 (105889318), gad1b (105911763), 122130693, gad3 (105900485); sulfinoalanine decarboxylase / aspartate 1-decarboxylase: csad (105912733).
Malonyl-CoA => Acetyl-CoA. Malonyl-CoA <=> Acetyl-CoA + CO2 (R00233, EC 4.1.1.9). Catalysed by malonyl-CoA decarboxylase: mlycd (105888495), 122130713.
Spermine => Spermidine + 3-Aminopropanal. Spermine + Oxygen + H2O <=> Spermidine + 3-Aminopropanal + Hydrogen peroxide (R09076, EC 1.5.3.16). Catalysed by spermine oxidase: smox (105904048), paox1 (105894986).
3-Aminopropanal => beta-Alanine. 3-Aminopropanal + NAD+ + H2O <=> beta-Alanine + NADH + H+ (R00904, EC 1.2.1.3, 1.2.1.5). Catalysed by aldehyde dehydrogenase (NAD+): aldh3a2b (105896256), 105897198, 105897199, 122130857, aldh16a1 (105891901); aldehyde dehydrogenase (NAD(P)+): aldh3b1 (105898664), aldh3b4 (122131191); aldehyde dehydrogenase family 9 member A1: aldh9a1a.1 (105900887), 105900888, aldh9a1b (105891333); aldehyde dehydrogenase family 7 member A1: aldh7a1 (105889830).
4-Aminobutyraldehyde => 4-Aminobutanoate. 4-Aminobutyraldehyde + NAD+ + H2O <=> 4-Aminobutanoate + NADH + H+ (R02549, EC 1.2.1.3). Catalysed by aldehyde dehydrogenase (NAD+): aldh3a2b, 105897198, 105897199, 122130857, aldh16a1; aldehyde dehydrogenase family 9 member A1: aldh9a1a.1, 105900888, aldh9a1b; aldehyde dehydrogenase family 7 member A1: aldh7a1.
1,3-Diaminopropane => 3-Aminopropanal. 1,3-Diaminopropane + Oxygen + H2O <=> 3-Aminopropanal + Ammonia + Hydrogen peroxide (R03139, EC 1.4.3.21). Catalysed by primary-amine oxidase: aoc2 (105899870).

Compounds on the reference map, across all species
Acetyl-CoA; L-Aspartate; Malonyl-CoA; beta-Alanine; Propanoyl-CoA; Uracil; L-Histidine; 3-Oxopropanoate; Spermidine; 4-Aminobutanoate; Malonate; Carnosine; 5,6-Dihydrouracil; 4-Aminobutyraldehyde; Spermine; Propynoate; Pantothenate; Propenoyl-CoA; 1,3-Diaminopropane; 3-Hydroxypropanoate; N-Acetyl-beta-alanine; beta-Alanyl-N(pi)-methyl-L-histidine; beta-Alanyl-CoA; 3-Ureidopropionate; D-4'-Phosphopantothenate; Quinolinate; beta-Alanyl-L-arginine; beta-Alanyl-L-lysine; 3-Aminopropanal; 3-Hydroxypropionyl-CoA; beta-Nitropropanoate; 3-Aminopropiononitrile

Modules complete in this genome
Pyrimidine degradation, uracil => beta-alanine, thymine => 3-aminoisobutanoate (M00046)

Related pathways
Fatty acid biosynthesis; Pyrimidine metabolism; Alanine, aspartate and glutamate metabolism; Arginine and proline metabolism; Propanoate metabolism; Pantothenate and CoA biosynthesis
